One subsystem of EMBL GEMs Parageobacillus thermoglucosidasius DSM 2542, a genome-scale metabolic model of Parageobacillus thermoglucosidasius DSM 2542: 4 reactions and 2 genes.
The model file names no subsystems; reactions are grouped by the subsystem or pathway that their identifiers have in BiGG, VMH, KEGG or MetaCyc, so a group may be only a fragment of its pathway.

reaction | equation | compartment | EC | gene rule | PMID
Galactose 1 phosphate uridylyltransferase | Alpha-D-Galactose 1-phosphate + H+ + UTP <=> Diphosphate + UDPgalactose | cytosol | 2.7.7.64 | galT | -
Raffinose galactohydrolase | H2O + Raffinose => D-Galactose + Sucrose | cytosol | 3.2.1.22 | BCV53_RS15360 | -
Beta-glucuronidase (tryptophanyl) | H2O + Tryptophanyl-beta-D-glucuronide => D-Glucuronate + H+ + L-Tryptophan | cytosol | - | - | -
Glucuronosyltransferase (tryptophanyl) | L-Tryptophan + UDP-D-glucuronate <=> UDP + Tryptophanyl-beta-D-glucuronide | cytosol | - | - | -

Genes: galT, BCV53_RS15360

Subsystem: Galactose metabolism